Organism: Canis lupus familiaris

Receptors in cell-cell communication lists:
1. ADGRG6: listed by ConnectomeDB2025; inferred from the human pair; PMID 25118328
2. DDR1: listed by ConnectomeDB2025; inferred from the human pair; PMID 9659900
3. DDR2: listed by ConnectomeDB2025; inferred from the human pair; PMID 9659900
4. ITGA2: listed by ConnectomeDB2025; inferred from the human pair; PMID 10381815, 12123670
5. ITGB1: listed by ConnectomeDB2025; inferred from the human pair; PMID 10381815, 12123670

Ligand: COL4A6